3',5'-cyclic AMP degradation in Caloenas nicobarica

Class: Purine metabolism. Proteins placed by automatic annotation (unreviewed entries).

Sub-pathway: AMP from 3',5'-cyclic AMP
Step 1 of 1: 3',5'-cyclic-AMP phosphodiesterase (EC 3.1.4.53). Genes: Pde4b_1 (CALNIC_R09530, A0A7K6TEZ0)
  3',5'-cyclic AMP + H2O = AMP + H(+) [RHEA:25277]
